Organism: Muricoccus nepalensis. Proteins placed by automatic annotation (unreviewed entries).

Sub-pathway: (S)-malate from isocitrate
Step 2 of 2: malate synthase (EC 2.3.3.9). Genes: glcB (EAH89_13970, A0A502G3U4)
  glyoxylate + acetyl-CoA + H2O = (S)-malate + CoA + H(+) [RHEA:18181]

Pathway: glyoxylate cycle (carbohydrate metabolism) in Muricoccus nepalensis.
